MapMan bin: RNA biosynthesis > RNA polymerase II-dependent transcription > transcription co-activation > SAGA complex > component CHR5
Species: Cenchrus purpureus
Database: MapMan bin assignment (PLAZA 5.0)
Identifier: 15.3.4.3.4
Parent bin: RNA biosynthesis > RNA polymerase II-dependent transcription > transcription co-activation > SAGA complex

Genes assigned to this bin (2):
- GWHGAORA005827
- GWHGAORA049844
